Spermine degradation in Aegilops tauschii subsp. strangulata

Class: Amine and polyamine degradation. Proteins placed by automatic annotation (unreviewed entries).

Other members. Genes: LOC109759728 (A0A453CZT6), AET2Gv21031900 (A0A453D022), LOC109734611 (A0A453DDJ5), AET2Gv21199100 (A0A453DDT8), AET4Gv20654900 (A0A453IRS8), LOC109747506 (A0A453T9I8)
